MapMan bin: Protein modification > phosphorylation > CMGC protein kinase superfamily > protein kinase (STN)
Species: Lonicera japonica
Database: MapMan bin assignment (PLAZA 5.0)
Identifier: 18.4.3.8
Parent bin: Protein modification > phosphorylation > CMGC protein kinase superfamily

Genes assigned to this bin (2):
- Lj3A1020T56
- Lj3A940T64
